Pathway: Glutathione metabolism - Pengzhenrongella sicca
KEGG pathway psic00480
Organism: Pengzhenrongella sicca (Prokaryotes > Bacteria > Actinomycetota > Pengzhenrongella)
Derived from the reference map by orthology, which does not show that the pathway is active here.
Class: Metabolism > Metabolism of other amino acids

[Reactions]
  L-Glutamate => gamma-L-Glutamyl-L-cysteine. ATP + L-Glutamate + L-Cysteine <=> ADP + Orthophosphate + gamma-L-Glutamyl-L-cysteine (R00894, EC 6.3.2.2). Catalysed by glutamate---cysteine ligase / carboxylate-amine ligase: J4E96_02460, J4E96_10445.
  Glutathione => Glutathione disulfide. Hydrogen peroxide + 2 Glutathione <=> Glutathione disulfide + 2 H2O (R00274, EC 1.11.1.9). Catalysed by glutathione peroxidase: J4E96_03830, J4E96_16965.
  Cys-Gly => Glycine + L-Cysteine. Cys-Gly + H2O <=> L-Cysteine + Glycine (R00899, EC 3.4.11.1, 3.4.11.2). Catalysed by leucyl aminopeptidase: J4E96_13540, J4E96_15955; aminopeptidase N: pepN (J4E96_05545).
  R-S-Cysteinylglycine => S-Substituted L-cysteine + Glycine. R-S-Cysteinylglycine + H2O <=> S-Substituted L-cysteine + Glycine (R04951, EC 3.4.11.1, 3.4.11.2). Catalysed by leucyl aminopeptidase: J4E96_13540, J4E96_15955; aminopeptidase N: pepN.
  NADP+ => NADPH. Isocitrate + NADP+ <=> 2-Oxoglutarate + CO2 + NADPH + H+ (R00267, EC 1.1.1.42). Catalysed by isocitrate dehydrogenase: J4E96_02840.
  NADP+ => NADPH. 6-Phospho-D-gluconate + NADP+ <=> D-Ribulose 5-phosphate + CO2 + NADPH + H+ (R01528, EC 1.1.1.44). Catalysed by 6-phosphogluconate dehydrogenase: gnd (J4E96_00015), gndA (J4E96_13090).
  NADP+ => NADPH. beta-D-Glucose 6-phosphate + NADP+ <=> D-Glucono-1,5-lactone 6-phosphate + NADPH + H+ (R02736, EC 1.1.1.363, 1.1.1.49). Catalysed by glucose-6-phosphate 1-dehydrogenase: J4E96_09570, J4E96_09670.
